Csnk1a1
Organism: Rattus norvegicus (translated from human by orthology)
Modification: phosphorylation
Protein name: Casein kinase I isoform alpha

Substrates and sites (the sources may list a subunit or partner of the modifying enzyme):
Axin1: Ser75 [SIGNOR; PMID 17318175]; Ser77 [SIGNOR; PMID 17318175]; Ser468 [SIGNOR; PMID 17318175]
Bid: Thr59 [SIGNOR; PMID 11583622]
Cdc25a: Ser79 [SIGNOR; PMID 20348946]; Ser82 [SIGNOR; PMID 20348946]
Cdk5: Ser159 [SIGNOR; PMID 10500146]
Ctnnb1: Ser45 [PhosphoSite, SIGNOR; PMID 20419129]
Ctps2: Ser568 [SIGNOR; PMID 20739275]
Eif2b5: Ser461 [SIGNOR; PMID 11500362]; Ser464 [PhosphoSite, SIGNOR; PMID 11500362]
Foxg1: Ser19 [SIGNOR; PMID 17435750]
Gja1: Ser325 [PhosphoSite]; Ser328 [PhosphoSite]; Ser330 [PhosphoSite]
Mdm4: Ser289 [SIGNOR; PMID 23028042]
Phlpp1: Ser1322 [SIGNOR; PMID 19797085]
Ppp1r1b: Ser137 [PhosphoSite]
Psen2: Ser9 [SIGNOR; PMID 8972483]; Ser19 [SIGNOR; PMID 8972483]
Rhob: Ser185 [SIGNOR; PMID 18590726]
Slc18a2: Ser512 [PhosphoSite]; Ser514 [PhosphoSite]
Snca: Ser129 [SIGNOR; PMID 10617630]
Stx1a: Thr21 [PhosphoSite]
Tp53: Ser20 [SIGNOR; PMID 20041275]
Ywhaq: Ser232 [SIGNOR; PMID 9360956]
Ywhaz: Thr232 [SIGNOR; PMID 9360956]